A KEGG organism pathway
Organism: Leishmania sp. Namibia (Eukaryotes > Protists > Euglenozoa > Kinetoplasts)
Genes are placed on KEGG's reference pathway by orthology. The organism may not use every step.

[Genes]
JIQ42_00935 (94184689): casein kinase II subunit alpha [K03097; EC 2.7.11.1]
JIQ42_08163 (94191725): casein kinase II subunit alpha [K03097; EC 2.7.11.1]
JIQ42_00553 (94184318): casein kinase II subunit beta [K03115]
JIQ42_00093 (94183869): translation initiation factor 6 [K03264]
JIQ42_01988 (94185717): nucleolar GTP-binding protein [K06943]
JIQ42_03698 (94187373): RIO kinase 1 [K07178; EC 2.7.11.1]
JIQ42_03430 (94187109): RIO kinase 2 [K07179; EC 2.7.11.1]
JIQ42_05013 (94188660): 60S ribosomal export protein NMD3 [K07562]
JIQ42_04551 (94188209): GTP-binding nuclear protein Ran [K07936]
JIQ42_00933 (94184687): RNA 3'-terminal phosphate cyclase-like protein [K11108]
JIQ42_01768 (94185504): H/ACA ribonucleoprotein complex subunit 1 [K11128]
JIQ42_01738 (94185474): H/ACA ribonucleoprotein complex subunit 2 [K11129]
JIQ42_05419 (94189053): H/ACA ribonucleoprotein complex subunit 4 [K11131; EC 5.4.99.-]
JIQ42_00550 (94184315): RNA-binding protein NOB1 [K11883]
JIQ42_07718 (94191293): 5'-3' exoribonuclease 1 [K12618; EC 3.1.13.-]
JIQ42_00183 (94183958): 5'-3' exoribonuclease 2 [K12619; EC 3.1.13.-]
JIQ42_06209 (94189827): 5'-3' exoribonuclease 2 [K12619; EC 3.1.13.-]
JIQ42_06512 (94190120): U4/U6 small nuclear ribonucleoprotein SNU13 [K12845]
JIQ42_04135 (94187800): nuclear RNA export factor [K14284]
JIQ42_07818 (94191391): NTF2-related export protein 1/2 [K14285]
JIQ42_02268 (94185988): exportin-1 [K14290]
JIQ42_07386 (94190972): N-acetyltransferase 10 [K14521; EC 2.3.1.-]
JIQ42_08032 (94191600): nuclear GTP-binding protein [K14537]
JIQ42_08005 (94191574): large subunit GTPase 1 [K14539; EC 3.6.1.-]
JIQ42_06151 (94189770): U3 small nucleolar RNA-associated protein 15 [K14549]
JIQ42_02999 (94186688): NET1-associated nuclear protein 1 (U3 small nucleolar RNA-associated protein 17) [K14552]
JIQ42_00461 (94184227): U3 small nucleolar RNA-associated protein 21 [K14554]
JIQ42_04441 (94188099): U3 small nucleolar RNA-associated protein 13 [K14555]
JIQ42_04292 (94187953): U3 small nucleolar RNA-associated protein 12 [K14556]
JIQ42_05882 (94189502): periodic tryptophan protein 2 [K14558]
JIQ42_03750 (94187422): U3 small nucleolar RNA-associated protein MPP10 [K14559]
JIQ42_02220 (94185942): U3 small nucleolar ribonucleoprotein protein IMP3 [K14560]
JIQ42_03424 (94187103): U3 small nucleolar ribonucleoprotein protein IMP4 [K14561]
JIQ42_00332 (94184100): rRNA 2'-O-methyltransferase fibrillarin [K14563; EC 2.1.1.-]
JIQ42_06957 (94190554): rRNA 2'-O-methyltransferase fibrillarin [K14563; EC 2.1.1.-]
JIQ42_07856 (94191429): nucleolar protein 56 [K14564]
JIQ42_06501 (94190110): nucleolar protein 58 [K14565]
JIQ42_07059 (94190656): U3 small nucleolar RNA-associated protein 24 [K14566]
JIQ42_02164 (94185889): U3 small nucleolar RNA-associated protein 14 [K14567]
JIQ42_03159 (94186846): ribosome biogenesis protein BMS1 [K14569]
JIQ42_04068 (94187735): ribosome biogenesis ATPase [K14571]
JIQ42_05647 (94189269): midasin [K14572]
JIQ42_02453 (94186172): nucleolar protein 4 [K14573]
JIQ42_01457 (94185197): ribosome maturation protein SDO1 [K14574]
JIQ42_03472 (94187150): adenylate kinase [K18532; EC 2.7.4.3]

This pathway is Ribosome biogenesis in eukaryotes - Leishmania sp. Namibia.
KEGG pathway lein03008
Class: Genetic Information Processing > Translation
